DTTP biosynthesis in Sneathia vaginalis

Class: Pyrimidine metabolism. Proteins placed by automatic annotation (unreviewed entries).

Member: thymidylate synthase (EC 2.1.1.45). Genes: thyA (VC03_03565, A0A0E3ZAE0)
  dUMP + (6R)-5,10-methylene-5,6,7,8-tetrahydrofolate = 7,8-dihydrofolate + dTMP [RHEA:12104]
